A KEGG organism pathway
Organism: Phyllobacterium zundukense (Prokaryotes > Bacteria > Alphaproteobacteria > Phyllobacterium)
The steps and any description are KEGG's general ones. This genome's genes are matched to them by orthology.

## Interactions and regulation (reference wiring, genes placed by orthology)
- Key: -> activation, -| inhibition, => induced expression, =| repressed expression, --- binding, -+- dissociation, ..> indirect effect, -/- lost interaction, ... state change.
- BLM14_27345 [traI] is linked to BLM14_27080 [traR] via N-(3-Oxooctanoyl)homoserine lactone
- BLM14_27080 [traR] => BLM14_27345 [traI]; BLM14_27340 [trbB] group (BLM14_27340 [trbB], BLM14_27335 [trbC], BLM14_27330 [trbD], BLM14_27325 [trbE], BLM14_27320 [trbJ], BLM14_27315 [trbK], BLM14_27310 [trbL], BLM14_27305 [trbF], BLM14_27300 [trbG], BLM14_27295 [trbH], BLM14_27290 [trbI])
- BLM14_27075 [traM] -| BLM14_27080 [traR]
- BLM14_27080 [traR] => BLM14_27075 [traM]

## Genes
- BLM14_08585: RNA chaperone Hfq [K03666]
- BLM14_22595: hypothetical protein [K12990; EC 2.4.1.-]
- BLM14_06175: 3-deoxy-7-phosphoheptulonate synthase [K01626; EC 2.5.1.54]
- BLM14_05200: phenazine biosynthesis protein PhzF [K06998; EC 5.3.3.17]
- BLM14_18035: DNA-binding response regulator [K07667]
- BLM14_27345: autoinducer synthesis protein [K22955; EC 2.3.1.184]
- BLM14_27080: transcriptional regulator TraR [K19732]
- BLM14_27340: P-type conjugative transfer ATPase TrbB [K20527; EC 7.4.2.8]
- BLM14_27335: conjugal transfer protein TrbC [K20528]
- BLM14_27330: conjugal transfer protein TrbD [K20529]
- BLM14_27325: conjugal transfer protein TrbE [K20530; EC 7.4.2.8]
- BLM14_27320: P-type conjugative transfer protein TrbJ [K20266]
- BLM14_27315: entry exclusion protein TrbK [K20555]
- BLM14_27310: P-type conjugative transfer protein TrbL [K07344]
- BLM14_27305: conjugal transfer protein TrbF [K20531]
- BLM14_27300: P-type conjugative transfer protein TrbG [K20532]
- BLM14_27295: conjugal transfer protein TrbH [K20267]
- BLM14_27290: conjugal transfer protein TrbI [K20533]
- BLM14_27075: transcriptional regulator [K20272]
- BLM14_03160: iron ABC transporter substrate-binding protein [K02055]
- BLM14_07920: polyamine ABC transporter substrate-binding protein [K02055]
- BLM14_16010: polyamine ABC transporter substrate-binding protein [K02055]
- BLM14_18490: ABC transporter substrate-binding protein [K02055]
- BLM14_21290: spermidine/putrescine ABC transporter substrate-binding protein [K02055]
- BLM14_23550: spermidine/putrescine ABC transporter substrate-binding protein [K02055]
- BLM14_24065: ABC transporter substrate-binding protein [K02055]
- BLM14_24750: ABC transporter substrate-binding protein [K02055]
- BLM14_27625: ABC transporter substrate-binding protein [K02055]
- BLM14_27690: hypothetical protein [K02055]
- BLM14_28345: ABC transporter substrate-binding protein [K02055]
- BLM14_28705: ABC transporter substrate-binding protein [K02055]
- BLM14_03150: spermidine/putrescine ABC transporter permease [K02053]
- BLM14_07910: polyamine ABC transporter permease [K02053]
- BLM14_15995: polyamine ABC transporter permease [K02053]
- BLM14_18475: ABC transporter permease [K02053]
- BLM14_21275: polyamine ABC transporter permease [K02053]
- BLM14_23565: spermidine/putrescine ABC transporter permease [K02053]
- BLM14_24075: ABC transporter permease [K02053]
- BLM14_24760: ABC transporter permease [K02053]
- BLM14_27635: polyamine ABC transporter permease [K02053]
- BLM14_27710: hypothetical protein [K02053]
- BLM14_28360: spermidine/putrescine ABC transporter permease [K02053]
- BLM14_28695: ABC transporter permease [K02053]
- BLM14_28815: spermidine/putrescine ABC transporter permease [K02053]
- BLM14_03155: acriflavin resistance protein [K02054]
- BLM14_07915: polyamine ABC transporter permease [K02054]
- BLM14_16000: polyamine ABC transporter permease [K02054]
- BLM14_18480: ABC transporter permease [K02054]
- BLM14_21280: ABC transporter permease [K02054]
- BLM14_23560: spermidine/putrescine ABC transporter permease [K02054]
- BLM14_24070: ABC transporter permease [K02054]
- BLM14_24755: ABC transporter permease [K02054]
- BLM14_27630: ABC transporter permease [K02054]
- BLM14_27705: hypothetical protein [K02054]
- BLM14_28355: ABC transporter permease [K02054]
- BLM14_28700: ABC transporter permease [K02054]
- BLM14_03145: spermidine/putrescine ABC transporter ATP-binding protein [K02052]
- BLM14_07925: spermidine/putrescine ABC transporter [K02052]
- BLM14_16005: spermidine/putrescine ABC transporter ATP-binding protein [K02052]
- BLM14_18485: spermidine/putrescine ABC transporter ATP-binding protein [K02052]
- BLM14_21285: Fe3+/spermidine/putrescine ABC transporter ATP-binding protein [K02052]
- BLM14_23555: polyamine ABC transporter ATP-binding protein [K02052]
- BLM14_24060: Fe3+/spermidine/putrescine ABC transporter ATP-binding protein [K02052]
- BLM14_24765: branched-chain amino acid ABC transporter substrate-binding protein [K02052]
- BLM14_27620: Fe3+/spermidine/putrescine ABC transporter ATP-binding protein [K02052]
- BLM14_27715: hypothetical protein [K02052]
- BLM14_28350: ABC transporter ATP-binding protein [K02052]
- BLM14_28710: ABC transporter ATP-binding protein [K02052]
- BLM14_28830: Fe3+/spermidine/putrescine ABC transporter ATP-binding protein [K02052]
- BLM14_00700: branched chain amino acid ABC transporter substrate-binding protein [K01999]
- BLM14_00705: branched chain amino acid ABC transporter substrate-binding protein [K01999]
- BLM14_03940: branched chain amino acid ABC transporter substrate-binding protein [K01999]
- BLM14_06645: hypothetical protein [K01999]
- BLM14_20920: branched chain amino acid ABC transporter substrate-binding protein [K01999]
- BLM14_23155: branched-chain amino acid ABC transporter substrate-binding protein [K01999]
- BLM14_25140: ABC transporter permease [K01999]
- BLM14_25535: ABC transporter substrate-binding protein [K01999]
- BLM14_26530: ABC transporter permease [K01999]
- BLM14_27170: ABC transporter substrate-binding protein [K01999]
- BLM14_28380: ABC transporter permease [K01999]
- BLM14_00675: branched-chain amino acid ABC transporter permease LivH [K01997]
- BLM14_02725: branched-chain amino acid ABC transporter permease [K01997]
- BLM14_23150: branched-chain amino acid ABC transporter permease [K01997]
- BLM14_25540: branched-chain amino acid ABC transporter permease [K01997]
- BLM14_26520: branched-chain amino acid ABC transporter permease [K01997]
- BLM14_27180: branched-chain amino acid ABC transporter permease [K01997]
- BLM14_28395: branched-chain amino acid ABC transporter permease [K01997]
- BLM14_00680: branched-chain amino acid ABC transporter permease [K01998]
- BLM14_23145: branched-chain amino acid ABC transporter permease [K01998]
- BLM14_25135: branched-chain amino acid ABC transporter permease [K01998]
- BLM14_25545: branched-chain amino acid ABC transporter permease [K01998]
- BLM14_26525: branched-chain amino acid ABC transporter permease [K01998]
- BLM14_27165: hypothetical protein [K01995, K01998]
- BLM14_28400: branched-chain amino acid ABC transporter permease [K01998]
- BLM14_00685: ABC transporter [K01995]
- BLM14_23140: branched-chain amino acid ABC transporter ATP-binding protein [K01995]
- livG (BLM14_25550): high-affinity branched-chain amino acid ABC transporter ATP-binding protein LivG [K01995]
- BLM14_26515: ABC transporter ATP-binding protein [K01995]
- BLM14_28385: ABC transporter ATP-binding protein [K01995]
- BLM14_00690: ABC transporter ATP-binding protein [K01996]
- BLM14_23135: ABC transporter ATP-binding protein [K01996]
- BLM14_25145: ABC transporter ATP-binding protein [K01996]
- BLM14_25555: ABC transporter ATP-binding protein [K01996]
- BLM14_26535: ABC transporter ATP-binding protein [K01996]
- BLM14_27175: ABC transporter ATP-binding protein [K01996]
- BLM14_28390: ABC transporter ATP-binding protein [K01996]
- BLM14_16955: long-chain-fatty-acid--CoA ligase [K01897; EC 6.2.1.3]
- BLM14_27730: AMP-dependent synthetase [K01897; EC 6.2.1.3]
- BLM14_03180: transcriptional repressor [K09823]
- BLM14_25810: hypothetical protein [K09823]
- BLM14_10860: riboflavin biosynthesis protein RibD [K11752; EC 3.5.4.26, 1.1.1.193]
- BLM14_29060: ABC transporter substrate-binding protein [K15580]
- BLM14_29065: ABC transporter [K15581]
- BLM14_29070: peptide ABC transporter permease [K15582]
- BLM14_29075: microcin ABC transporter ATP-binding protein [K10823, K15583]
- BLM14_01060: peptide ABC transporter substrate-binding protein [K02035]
- BLM14_05625: ABC transporter substrate-binding protein [K02035]
- BLM14_07995: peptide ABC transporter substrate-binding protein [K02035]
- BLM14_08980: ABC transporter substrate-binding protein [K02035]
- BLM14_12835: ABC transporter substrate-binding protein [K02035]
- BLM14_15220: ABC transporter substrate-binding protein [K02035]
- BLM14_16415: ABC transporter substrate-binding protein [K02035]
- BLM14_20690: ABC transporter substrate-binding protein [K02035]
- BLM14_23055: peptide ABC transporter substrate-binding protein [K02035]
- BLM14_24140: diguanylate cyclase [K02035]
- BLM14_24205: peptide ABC transporter substrate-binding protein [K02035]
- BLM14_24280: peptide ABC transporter substrate-binding protein [K02035]
- BLM14_25315: ABC transporter substrate-binding protein [K02035]
- BLM14_25915: hypothetical protein [K02035]
- BLM14_26005: peptide ABC transporter [K02035]
- BLM14_26010: peptide ABC transporter [K02035]
- BLM14_26055: peptide ABC transporter substrate-binding protein [K02035]
- BLM14_26275: oligopeptide ABC transpoter oligopeptide-binding protein [K02035]
- BLM14_26785: peptide ABC transporter substrate-binding protein [K02035]
- BLM14_28010: peptide ABC transporter substrate-binding protein [K02035]
- BLM14_29390: peptide ABC transporter substrate-binding protein [K02035]
- BLM14_29775: peptide ABC transporter substrate-binding protein [K02035]
- BLM14_30180: peptide ABC transporter [K02035]
- BLM14_01055: peptide ABC transporter permease [K02033]
- BLM14_05620: peptide ABC transporter [K02033]
- BLM14_08000: ABC transporter permease [K02033]
- BLM14_12820: ABC transporter permease [K02033]
- BLM14_15225: peptide ABC transporter permease [K02033]
- BLM14_16410: peptide ABC transporter permease [K02033]
- BLM14_20695: ABC transporter permease [K02033]
- BLM14_24125: ABC transporter permease [K02033]
- BLM14_24190: peptide ABC transporter [K02033]
- BLM14_24275: peptide permease [K02033]
- BLM14_25320: ABC transporter permease [K02033]
- BLM14_25905: ABC transporter permease [K02033]
- BLM14_26015: ABC transporter permease [K02033]
- BLM14_26065: peptide ABC transporter permease [K02033]
- BLM14_26260: ABC transporter permease [K02033]
- BLM14_26790: peptide ABC transporter permease [K02033]
- BLM14_27865: peptide ABC transporter permease [K02033]
- BLM14_28005: peptide ABC transporter permease [K02033]
- BLM14_29415: ABC transporter permease [K02033]
- BLM14_29780: ABC transporter permease [K02033]
- BLM14_30185: peptide ABC transporter [K02033]
- BLM14_01050: peptide ABC transporter permease [K02034]
- BLM14_05615: peptide ABC transporter permease [K02034]
- BLM14_08005: ABC transporter permease [K02034]
- BLM14_12815: peptide ABC transporter permease [K02034]
- BLM14_15230: D-ala-D-ala transporter subunit [K02034]
- BLM14_16405: D-ala-D-ala transporter subunit [K02034]
- BLM14_20700: DNA-directed RNA polymerase subunit alpha [K02034]
- BLM14_24130: nickel ABC transporter permease [K02034]
- BLM14_24195: peptide ABC transporter permease [K02034]
- BLM14_24270: peptide ABC transporter permease [K02034]
- BLM14_25325: ABC transporter permease [K02034]
- BLM14_25910: peptide ABC transporter permease [K02034]
- BLM14_26020: peptide ABC transporter permease [K02034]
- BLM14_26060: hypothetical protein [K02034]
- BLM14_26255: peptide ABC transporter permease [K02034]
- BLM14_26795: peptide ABC transporter permease [K02034]
- BLM14_27870: D-ala-D-ala transporter subunit [K02034]
- BLM14_28000: peptide ABC transporter permease [K02034]
- BLM14_29410: ABC transporter permease [K02034]
- BLM14_29785: peptide ABC transporter permease [K02034]
- BLM14_30190: peptide ABC transporter permease [K02034]
- BLM14_01045: sugar ABC transporter ATP-binding protein [K02031]
- BLM14_05610: microcin ABC transporter ATP-binding protein [K02031, K02032]
- BLM14_08010: ABC transporter [K02031, K02032]
- BLM14_12810: ABC transporter ATP-binding protein [K02031]
- BLM14_15235: peptide ABC transporter ATP-binding protein [K02031]
- BLM14_16400: peptide ABC transporter ATP-binding protein [K02031]
- BLM14_20705: ABC transporter [K02031, K02032]
- BLM14_24135: ABC transporter ATP-binding protein [K02031, K02032]
- BLM14_24200: peptide ABC transporter ATP-binding protein [K02031, K02032]
- dppD (BLM14_24260): dipeptide ABC transporter ATP-binding protein DppD [K02031]
- BLM14_25330: ABC transporter ATP-binding protein [K02031, K02032]
- dppD (BLM14_25920): dipeptide ABC transporter ATP-binding protein DppD [K02031]
- BLM14_26025: ABC transporter ATP-binding protein [K02031, K02032]
- BLM14_26070: hypothetical protein [K02031, K02032]
- oppD (BLM14_26270): ABC transporter ATP-binding protein [K02031]
- BLM14_26800: peptide ABC transporter ATP-binding protein [K02031]
- BLM14_27875: peptide ABC transporter ATP-binding protein [K02031]
- BLM14_27995: ABC transporter ATP-binding protein [K02031, K02032]
- dppD (BLM14_29400): dipeptide ABC transporter ATP-binding protein DppD [K02031]
- BLM14_29770: ABC transporter ATP-binding protein [K02031, K02032]
- BLM14_01040: dipeptide/oligopeptide/nickel ABC transporter ATP-binding protein [K02032]
- BLM14_15240: peptide ABC transporter ATP-binding protein [K02032]
- BLM14_16395: ABC transporter ATP-binding protein [K02032]
- BLM14_24255: peptide ABC transporter ATP-binding protein [K02032]
- BLM14_25925: peptide ABC transporter ATP-binding protein [K02032]
- BLM14_26265: peptide ABC transporter ATP-binding protein [K02032]
- BLM14_00530: tagatose-bisphosphate aldolase [K01635; EC 4.1.2.40]
- BLM14_15940: membrane protein insertase YidC [K03217]
- BLM14_05285: protein translocase subunit SecDF [K12257]
- BLM14_07600: protein translocase subunit SecDF [K12257]
- BLM14_09620: preprotein translocase subunit SecE [K03073]
- BLM14_08355: preprotein translocase subunit SecG [K03075]
- BLM14_09450: preprotein translocase subunit SecY [K03076]
- BLM14_07595: preprotein translocase subunit YajC [K03210]
- BLM14_02430: preprotein translocase subunit SecA [K03070; EC 7.4.2.8]
- BLM14_19160: signal recognition particle-docking protein FtsY [K03110]
- BLM14_18855: protein-export chaperone SecB [K03071]
- BLM14_00070: signal recognition particle protein [K03106; EC 3.6.5.4]
- BLM14_12990: hypothetical protein [K01114; EC 3.1.4.3]

## Compounds on the reference map, across all species
Oxygen; Orthophosphate; Sulfate; Succinate semialdehyde; 4-Aminobutanoate; L-Noradrenaline; L-Adrenaline; L-Fucose; N-Butyryl-L-homoserine lactone; N-(3-Oxooctanoyl)homoserine lactone; N-Heptanoylhomoserine lactone; N-(3-Hydroxy-7-cis-tetradecenoyl)homoserine lactone; 2-Heptyl-3-hydroxy-quinolone; AI-2; 3',5'-Cyclic diGMP; CAI-1; N-Acyl-L-homoserine lactone; cis-11-Methyl-2-dodecenoic acid; 2-Heptyl-4(1H)-quinolone; N-(4-Coumaroyl)-L-homoserine lactone; (4S)-4-Hydroxy-5-phosphooxypentane-2,3-dione; N-(3-Hydroxybutanoyl)-L-homoserine lactone; N-Hexanoyl-L-homoserine lactone; N-(3-Oxohexanoyl)-L-homoserine lactone; N-Octanoyl-L-homoserine lactone; N-3-Hydroxyoctanoyl-L-homoserine lactone; N-3-Oxo-dodecanoyl-L-homoserine lactone; cis-2-Dodecenoic acid; AIP-1; CSP; CSP; Blp; SHP2; SHP3; cCF10; iCF10; cAD1; iAD1; ComX pheromone; PhrA pentapeptide; PhrC pentapeptide; PhrE pentapeptide; PhrF pentapeptide; PhrG pentapeptide; PhrH pentapeptide; PhrK pentapeptide; NprX peptide; PapR peptide; AIP-2; AIP-3; AIP-4; AgrD peptide; AgrD1 peptide; GBAP; R-THMF

Name of this pathway: Quorum sensing - Phyllobacterium zundukense
KEGG pathway pht02024
Class: Cellular Processes > Cellular community - prokaryotes

Quorum sensing (QS) is a regulatory system that allows bacteria to share information about cell density and adjust gene expression accordingly. All QS bacteria produce and release chemical signal molecules called autoinducers (AIs) that increase in concentration as a function of cell density. The most commonly studied AIs belong to one of the following three categories: acylated homoserine lactones, also referred to as AI-1, used by Gram-negative bacteria; peptide signals, used by Gram-positive bacteria; and AI-2, used by both Gram-negative and Gram-positive bacteria. QS can be divided into at least 4 steps: production of AIs by the bacterial cell; release of AIs, either actively or passively, into the surrounding environment; recognition of AIs by specific receptors; and leading to changes in gene regulation once they exceed a threshold concentration. The processes controlled by QS include virulence, competence, conjugation, antibiotic production, motility, sporulation, and biofilm formation.

## Related pathways
- Flagellar assembly
